Trehalose biosynthesis in Candidatus Viadribacter manganicus

Class: Glycan biosynthesis. Proteins placed by automatic annotation (unreviewed entries).

Member: trehalose-phosphatase (EC 3.1.3.12). Genes: ATE48_01060 (A0A1B1ADH8)
  alpha,alpha-trehalose 6-phosphate + H2O = alpha,alpha-trehalose + phosphate [RHEA:23420]
